Ubiquinone and other terpenoid-quinone biosynthesis - Natronoglycomyces albus
KEGG pathway nav00130
Organism: Natronoglycomyces albus (Prokaryotes > Bacteria > Actinomycetota > Natronoglycomyces)
Derived from the reference map by orthology, which does not show that the pathway is active here.
Class: Metabolism > Metabolism of cofactors and vitamins

Ubiquinone (UQ), also called coenzyme Q, and plastoquinone (PQ) are electron carriers in oxidative phosphorylation and photosynthesis, respectively. The quinoid nucleus of ubiquinone is derived from the shikimate pathway; 4-hydroxybenzoate is directly formed from chorismate in bacteria, while it can be formed from either chorismate or tyrosine in yeast. The following biosynthesis of terpenoid moiety involves reactions of prenylation, decarboxylation, and three hydroxylations alternating with three methylations. The order of these reactions are somewhat different between bacteria and yeast. Phylloquinone (vitamin K1), menaquinone (vitamin K2), and tocopherol (vitamin E) are fat-soluble vitamins. Phylloquinone is a compound present in all photosynthetic plants serving as a cofactor for photosystem I-mediated electron transport. Menaquinone is an obligatory component of the electron-transfer pathway in bacteria.

Menaquinone biosynthesis, futalosine pathway (module M00930, complete in this genome)
(1) Chorismate => 3-[(1-Carboxyvinyl)oxy]benzoate. Chorismate <=> 3-[(1-Carboxyvinyl)oxy]benzoate + H2O (R10666, EC 4.2.1.151). Catalysed by chorismate dehydratase: JQS30_01990.
(2) 3-[(1-Carboxyvinyl)oxy]benzoate => 6-Amino-6-deoxyfutalosine. S-Adenosyl-L-methionine + 3-[(1-Carboxyvinyl)oxy]benzoate + H2O <=> 6-Amino-6-deoxyfutalosine + L-Methionine + HCO3- (R10667, EC 2.5.1.120). Catalysed by aminodeoxyfutalosine synthase: mqnE (JQS30_01965).
(3) 6-Amino-6-deoxyfutalosine => Futalosine. 6-Amino-6-deoxyfutalosine + H2O <=> Futalosine + Ammonia (R10695, EC 3.5.4.40). Catalysed by aminodeoxyfutalosine deaminase: JQS30_02625.
(4) Futalosine => Dehypoxanthine futalosine. Futalosine + H2O <=> Dehypoxanthine futalosine + Hypoxanthine (R08587, EC 3.2.2.26). Catalysed by futalosine hydrolase: mqnB (JQS30_00550).
(5) Dehypoxanthine futalosine => Cyclic dehypoxanthine futalosine. Dehypoxanthine futalosine + S-Adenosyl-L-methionine <=> Cyclic dehypoxanthine futalosine + 5'-Deoxyadenosine + L-Methionine (R08588, EC 1.21.98.1). Catalysed by cyclic dehypoxanthinyl futalosine synthase: mqnC (JQS30_02000).
(6) Cyclic dehypoxanthine futalosine => 1,4-Dihydroxy-6-naphthoate. Cyclic dehypoxanthine futalosine <=> 1,4-Dihydroxy-6-naphthoate + Glycerone (R08589, EC 4.1.99.29). Catalysed by 5,8-dihydroxy-2-naphthoate synthase: JQS30_00555.

Further reactions
- Chorismate <=> Isochorismate (R01717, EC 5.4.4.2). Catalysed by isochorismate synthase: JQS30_09095.
- 4-Hydroxybenzoate + all-trans-Polyprenyl diphosphate => 4-Hydroxy-3-polyprenylbenzoate. all-trans-Polyprenyl diphosphate + 4-Hydroxybenzoate <=> 4-Hydroxy-3-polyprenylbenzoate + Diphosphate (R05000, EC 2.5.1.39). Catalysed by 4-hydroxybenzoate polyprenyltransferase: JQS30_02500.
- 2-Methoxy-6-all-trans-polyprenyl-1,4-benzoquinol => 5-Methoxy-2-methyl-3-(all-trans-polyprenyl)benzene-1,4-diol. S-Adenosyl-L-methionine + 2-Methoxy-6-all-trans-polyprenyl-1,4-benzoquinol <=> S-Adenosyl-L-homocysteine + 5-Methoxy-2-methyl-3-(all-trans-polyprenyl)benzene-1,4-diol (R09737, EC 2.1.1.201). Catalysed by demethylmenaquinone methyltransferase / 2-methoxy-6-polyprenyl-1,4-benzoquinol methylase: JQS30_02635.
- Demethylmenaquinol => Menaquinol. Demethylmenaquinol + S-Adenosyl-L-methionine <=> Menaquinol + S-Adenosyl-L-homocysteine (R09736, EC 2.1.1.163). Catalysed by demethylmenaquinone methyltransferase / 2-methoxy-6-polyprenyl-1,4-benzoquinol methylase: JQS30_02635.
- 4-Hydroxy-3-polyprenylbenzoate => 2-Polyprenylphenol. 2-Polyprenylphenol + CO2 <=> 4-Hydroxy-3-polyprenylbenzoate (R04985, EC 4.1.1.98). Catalysed by 4-hydroxy-3-polyprenylbenzoate decarboxylase: JQS30_02505; flavin prenyltransferase: JQS30_02510.
- Phylloquinone => Phylloquinol. Phylloquinone + NADH + H+ <=> Phylloquinol + NAD+ (R03816, EC 1.6.5.2). Catalysed by NAD(P)H dehydrogenase (quinone): JQS30_00360; NAD(P)H dehydrogenase (quinone): wrbA (JQS30_11255).
- Menaquinone => Menaquinol. Menaquinone + H+ + NADH <=> Menaquinol + NAD+ (R02964, EC 1.6.5.2). Catalysed by NAD(P)H dehydrogenase (quinone): JQS30_00360; NAD(P)H dehydrogenase (quinone): wrbA.
- 3-(4-Hydroxyphenyl)pyruvate => Homogentisate. 3-(4-Hydroxyphenyl)pyruvate + Oxygen <=> Homogentisate + CO2 (R02521, EC 1.13.11.27). Catalysed by 4-hydroxyphenylpyruvate dioxygenase: hppD (JQS30_01635).
- 2-Polyprenyl-6-methoxy-1,4-benzoquinone + S-Adenosyl-L-methionine <=> 2-Polyprenyl-3-methyl-6-methoxy-1,4-benzoquinone + S-Adenosyl-L-homocysteine (R08774). Catalysed by demethylmenaquinone methyltransferase / 2-methoxy-6-polyprenyl-1,4-benzoquinol methylase: JQS30_02635.

Compounds on the reference map, across all species
L-Tyrosine; 4-Hydroxybenzoate; p-Coumaroyl-CoA; Chorismate; Geranyl diphosphate; Geranylgeranyl diphosphate; Ubiquinol; Ubiquinone; trans-Cinnamate; Homogentisate; 4-Coumarate; Menaquinone; Isochorismate; 3-(4-Hydroxyphenyl)pyruvate; Phylloquinone; alpha-Tocopherol; gamma-Tocopherol; 2-Succinylbenzoate; 4-Hydroxybenzoyl-CoA; 2-Succinylbenzoyl-CoA; Phylloquinol; 1,4-Dihydroxy-2-naphthoate; (R)-3-(4-Hydroxyphenyl)lactate; 4-(beta-D-Glucosyloxy)benzoate; all-trans-Nonaprenyl diphosphate; Phytyl diphosphate; 2-Polyprenylphenol; (1R,6R)-6-Hydroxy-2-succinylcyclohexa-2,4-diene-1-carboxylate; Menaquinol; all-trans-Polyprenyl diphosphate; 4-Hydroxy-3-polyprenylbenzoate; Vitamin K1 epoxide; Spirodilactone; Geranylhydroquinone; 2-Phytyl-1,4-naphthoquinone; delta-Tocopherol; beta-Tocopherol; alpha-Tocotrienol; beta-Tocotrienol; gamma-Tocotrienol; delta-Tocotrienol; 1,4-Dihydroxy-2-naphthoyl-CoA; 2-Methyl-6-phytylquinol; 2,3-Dimethyl-5-phytylquinol; 2-Succinyl-5-enolpyruvyl-6-hydroxy-3-cyclohexene-1-carboxylate; Plastoquinol-9; Futalosine; Dehypoxanthine futalosine; Cyclic dehypoxanthine futalosine; 1,4-Dihydroxy-6-naphthoate; Shikonin; 2-Polyprenyl-6-hydroxyphenol; 2-Polyprenyl-6-methoxyphenol; 3,4-Dihydroxy-5-polyprenylbenzoate; 3-Methoxy-4-hydroxy-5-polyprenylbenzoate; 2-Polyprenyl-3-methyl-6-methoxy-1,4-benzoquinone; 2-Polyprenyl-3-methyl-5-hydroxy-6-methoxy-1,4-benzoquinone; 2-Methyl-6-solanyl-1,4-benzoquinol; Geranyl-hydroxybenzoate; 3''-Hydroxy-geranylhydroquinone; Deoxyshikonin; Dihydroechinofuran; Dihydroshikonofuran; Demethylmenaquinol; 2-Methoxy-6-all-trans-polyprenyl-1,4-benzoquinol; 5-Methoxy-2-methyl-3-(all-trans-polyprenyl)benzene-1,4-diol; 2,3-Epoxymenaquinone; 6-Geranylgeranyl-2-methylbenzene-1,4-diol; 6-Geranylgeranyl-2,3-dimethylbenzene-1,4-diol; 3-[(1-Carboxyvinyl)oxy]benzoate; 6-Amino-6-deoxyfutalosine; Demethylphylloquinol; 3-Demethylubiquinol; 2-Carboxy-1,4-naphthoquinone

Modules complete in this genome
- Menaquinone biosynthesis, futalosine pathway (M00930)

Related pathways
- Oxidative phosphorylation; Phenylalanine, tyrosine and tryptophan biosynthesis; Terpenoid backbone biosynthesis
